Peptidoglycan biosynthesis in Gryllotalpicola protaetiae

Class: Cell wall biogenesis. Proteins placed by automatic annotation (unreviewed entries).

Member: D-alanine--D-alanine ligase (EC 6.3.2.4). Genes: ddl (D7I44_08325, A0A387BLN2), ddl (D7I44_00555, A0A387BMF0), ddl (D7I44_17230, A0A387BMN5)
  2 D-alanine + ATP = D-alanyl-D-alanine + ADP + phosphate + H(+) [RHEA:11224]
Member: UDP-N-acetylmuramate dehydrogenase (EC 1.3.1.98). Genes: murB (D7I44_10955, A0A387C0C4)
  UDP-N-acetyl-alpha-D-muramate + NADP(+) = UDP-N-acetyl-3-O-(1-carboxyvinyl)-alpha-D-glucosamine + NADPH + H(+) [RHEA:12248]
Member: glutamate racemase (EC 5.1.1.3). Genes: murI (D7I44_02245, A0A387BEX9)
  L-glutamate = D-glutamate [RHEA:12813]
Member: UDP-N-acetylmuramoyl-L-alanine--D-glutamate ligase (EC 6.3.2.9). Genes: murD (D7I44_15280, A0A387BRN6)
  UDP-N-acetyl-alpha-D-muramoyl-L-alanine + D-glutamate + ATP = UDP-N-acetyl-alpha-D-muramoyl-L-alanyl-D-glutamate + ADP + phosphate + H(+) [RHEA:16429]
Member: UDP-N-acetylglucosamine 1-carboxyvinyltransferase (EC 2.5.1.7). Genes: murA (D7I44_00570, A0A387BHN2)
  phosphoenolpyruvate + UDP-N-acetyl-alpha-D-glucosamine = UDP-N-acetyl-3-O-(1-carboxyvinyl)-alpha-D-glucosamine + phosphate [RHEA:18681]
Member: UDP-N-acetylmuramate--L-alanine ligase (EC 6.3.2.8). Genes: murC (D7I44_15295, A0A387BX39)
  UDP-N-acetyl-alpha-D-muramate + L-alanine + ATP = UDP-N-acetyl-alpha-D-muramoyl-L-alanine + ADP + phosphate + H(+) [RHEA:23372]
Member: UDP-N-acetylmuramoyl-tripeptide--D-alanyl-D-alanine ligase (EC 6.3.2.10). Genes: murF (D7I44_15270, A0A387BQE7)
  D-alanyl-D-alanine + UDP-N-acetyl-alpha-D-muramoyl-L-alanyl-gamma-D-glutamyl-meso-2,6-diaminopimelate + ATP = UDP-N-acetyl-alpha-D-muramoyl-L-alanyl-gamma-D-glutamyl-meso-2,6-diaminopimeloyl-D-alanyl-D-alanine + ADP + phosphate + H(+) [RHEA:28374]
Member: phospho-N-acetylmuramoyl-pentapeptide-transferase (EC 2.7.8.13). Genes: mraY (D7I44_15275, A0A387BLJ9)
  UDP-N-acetyl-alpha-D-muramoyl-L-alanyl-gamma-D-glutamyl-meso-2,6-diaminopimeloyl-D-alanyl-D-alanine + di-trans,octa-cis-undecaprenyl phosphate = di-trans,octa-cis-undecaprenyl diphospho-N-acetyl-alpha-D-muramoyl-L-alanyl-D-glutamyl-meso-2,6-diaminopimeloyl-D-alanyl-D-alanine + UMP [RHEA:28386]
Member: undecaprenyldiphospho-muramoylpentapeptide beta-N-acetylglucosaminyltransferase (EC 2.4.1.227). Genes: murG (D7I44_15290, A0A387BUL6)
  di-trans,octa-cis-undecaprenyl diphospho-N-acetyl-alpha-D-muramoyl-L-alanyl-D-glutamyl-meso-2,6-diaminopimeloyl-D-alanyl-D-alanine + UDP-N-acetyl-alpha-D-glucosamine = di-trans,octa-cis-undecaprenyl diphospho-[N-acetyl-alpha-D-glucosaminyl-(1->4)]-N-acetyl-alpha-D-muramoyl-L-alanyl-D-glutamyl-meso-2,6-diaminopimeloyl-D-alanyl-D-alanine + UDP + H(+) [RHEA:31227]
Other members. Genes: D7I44_02590 (A0A387BNA4), D7I44_05945 (A0A387BQ12), D7I44_02080 (A0A387BVN6)
